Glutathione metabolism in Nostoc sphaeroides CCNUC1

Class: Sulfur metabolism. Proteins placed by automatic annotation (unreviewed entries).

Member: glutathione gamma-glutamate hydrolase (EC 3.4.19.13); gamma-glutamyltransferase (EC 2.3.2.2). Genes: GXM_05446 (A0A5P8W5M9)
  an S-substituted glutathione + H2O = an S-substituted L-cysteinylglycine + L-glutamate [RHEA:59468]
  glutathione + H2O = L-cysteinylglycine + L-glutamate [RHEA:28807]
  an N-terminal (5-L-glutamyl)-[peptide] + an alpha-amino acid = 5-L-glutamyl amino acid + an N-terminal L-alpha-aminoacyl-[peptide] [RHEA:23904]
